A KEGG organism pathway
Organism: Paenibacillus roseipurpureus (Prokaryotes > Bacteria > Bacilli > Paenibacillus)
Derived from the reference map by orthology, which does not show that the pathway is active here.

## Reactions
* trans-Cinnamate => cis-3-(3-Carboxyethenyl)-3,5-cyclohexadiene-1,2-diol. trans-Cinnamate + Oxygen + NADH + H+ <=> cis-3-(3-Carboxyethenyl)-3,5-cyclohexadiene-1,2-diol + NAD+ (R06783, EC 1.14.12.19). Catalysed by 3-phenylpropionate/trans-cinnamate dioxygenase ferredoxin reductase component: MJB10_16445, MJB10_17190; 3-phenylpropionate/trans-cinnamate dioxygenase ferredoxin component: MJB10_01695, MJB10_16450, MJB10_17185.
* 4-Hydroxy-2-oxopentanoate => Acetaldehyde. Acetaldehyde + Pyruvate <=> 4-Hydroxy-2-oxopentanoate (R00750, EC 4.1.3.39). Catalysed by 4-hydroxy 2-oxovalerate aldolase: MJB10_02120.
* (3S)-3-Hydroxyadipyl-CoA => 3-Oxoadipyl-CoA. (3S)-3-Hydroxyadipyl-CoA + NAD+ <=> 3-Oxoadipyl-CoA + NADH + H+ (R06941, EC 1.1.1.157). Catalysed by 3-hydroxybutyryl-CoA dehydrogenase: MJB10_11965, MJB10_14795.
* Phenylpropanoate => cis-3-(Carboxy-ethyl)-3,5-cyclo-hexadiene-1,2-diol. Phenylpropanoate + Oxygen + NADH + H+ <=> cis-3-(Carboxy-ethyl)-3,5-cyclo-hexadiene-1,2-diol + NAD+ (R06782, EC 1.14.12.19). Catalysed by 3-phenylpropionate/trans-cinnamate dioxygenase ferredoxin reductase component: MJB10_16445, MJB10_17190; 3-phenylpropionate/trans-cinnamate dioxygenase ferredoxin component: MJB10_01695, MJB10_16450, MJB10_17185.
* Phenylpyruvate <=> L-Phenylalanine. L-Phenylalanine + 2-Oxoglutarate <=> Phenylpyruvate + L-Glutamate (R00694, EC 2.6.1.9). Catalysed by histidinol-phosphate aminotransferase: hisC (MJB10_14970).
* Phenylpyruvate => 2-Hydroxyphenylacetate. Phenylpyruvate + Oxygen <=> 2-Hydroxyphenylacetate + CO2 (R01372, EC 1.13.11.27). Catalysed by 4-hydroxyphenylpyruvate dioxygenase: hppD (MJB10_12875).
* D-Phenylalanine <=> Phenylpyruvate. D-Phenylalanine + 2-Oxoglutarate <=> Phenylpyruvate + D-Glutamate (R01582, EC 2.6.1.21). Catalysed by D-alanine transaminase: dat (MJB10_18320).
* L-Phenylalanine => L-Tyrosine. Tetrahydrobiopterin + L-Phenylalanine + Oxygen <=> Dihydrobiopterin + L-Tyrosine + H2O (R01795, EC 1.14.16.1). Catalysed by phenylalanine-4-hydroxylase: MJB10_12855.

Name of this pathway: Phenylalanine metabolism - Paenibacillus roseipurpureus
KEGG pathway proo00360
Class: Metabolism > Amino acid metabolism
